One subsystem of KBase model GCF_000196895.1, a genome-scale metabolic model of Halalkalicoccus jeotgali B3: 19 reactions and 30 genes.
The model file names no subsystems; reactions are grouped by the subsystem or pathway that their identifiers have in BiGG, VMH, KEGG or MetaCyc, so a group may be only a fragment of its pathway.

- ATP + Oxaloacetate => ADP + CO2 + Phosphoenolpyruvate in the cytosol. ATP:oxaloacetate carboxy-lyase (transphosphorylating;phosphoenolpyruvate-forming) (EC 4.1.1.49), encoded by HACJB3_RS08660.
- ATP + Pyruvate <=> ADP + Phosphoenolpyruvate + H+ in the cytosol. ATP:pyruvate 2-O-phosphotransferase (EC 2.7.1.40), encoded by pyk [HACJB3_RS12715].
- 2-Phospho-D-glycerate <=> H2O + Phosphoenolpyruvate in the cytosol. 2-phospho-D-glycerate hydro-lyase (phosphoenolpyruvate-forming) (EC 4.2.1.11), encoded by eno [HACJB3_RS08400].
- NAD + L-Lactate <=> NADH + Pyruvate + H+ in the cytosol. (S)-Lactate:NAD+ oxidoreductase (EC 1.1.1.27), encoded by mdh [HACJB3_RS00780].
- Pyruvate + TPP + H+ => CO2 + 2-Hydroxyethyl-ThPP in the cytosol. pyruvate:thiamin diphosphate acetaldehydetransferase (decarboxylating) (EC 1.2.4.1, 2.2.1.6, 4.1.1.1), encoded by (ilvB [HACJB3_RS10220] and ilvN [HACJB3_RS10215]) or HACJB3_RS02260.
- Lipoamide + 2-Hydroxyethyl-ThPP <=> TPP + S-Acetyldihydrolipoamide in the cytosol. 2-(alpha-Hydroxyethyl)thiamine diphosphate:lipoamide (EC 1.2.4.1), encoded by HACJB3_RS02260.
- Acetyl-CoA + Dihydrolipoamide <=> CoA + S-Acetyldihydrolipoamide in the cytosol. acetyl-CoA:enzyme N6-(dihydrolipoyl)lysine S-acetyltransferase (EC 2.3.1.12), encoded by HACJB3_RS02270 and HACJB3_RS00155.
- 2-Phospho-D-glycerate <=> 3-Phosphoglycerate in the cytosol. 2-Phospho-D-glycerate 2,3-phosphomutase (EC 5.4.2.1, 5.4.2.11, 5.4.2.12), encoded by gpmI [HACJB3_RS06385].
- ATP + 3-Phosphoglycerate <=> ADP + 1,3-Bisphospho-D-glycerate in the cytosol. ATP:3-phospho-D-glycerate 1-phosphotransferase (EC 2.7.2.3), encoded by HACJB3_RS14055.
- NAD + Phosphate + Glyceraldehyde3-phosphate <=> NADH + H+ + 1,3-Bisphospho-D-glycerate in the cytosol. D-Glyceraldehyde-3-phosphate:NAD+ oxidoreductase(phosphorylating) (EC 1.2.1.12, 1.2.1.59), encoded by HACJB3_RS14065 or gap [HACJB3_RS14060].
- H2O + 1,3-Bisphospho-D-glycerate => Phosphate + H+ + 3-Phosphoglycerate in the cytosol. 3-Phospho-D-glyceroyl phosphate phosphohydrolase (EC 3.6.1.7), encoded by HACJB3_RS09015.
- NADPH + H+ + 1,3-Bisphospho-D-glycerate => NADP + Phosphate + Glyceraldehyde3-phosphate in the cytosol. D-Glyceraldehyde-3-phosphate:NADP+ oxidoreductase(phosphorylating) (EC 1.2.1.13, 1.2.1.59), encoded by HACJB3_RS14065.
- Glyceraldehyde3-phosphate <=> Glycerone-phosphate in the cytosol. D-glyceraldehyde-3-phosphate aldose-ketose-isomerase (EC 5.3.1.1), encoded by tpiA [HACJB3_RS07120].
- NAD + Ethanol <=> NADH + H+ + Acetaldehyde in the cytosol. Ethanol:NAD+ oxidoreductase (EC 1.1.1.1, 1.1.1.71), encoded by HACJB3_RS09810 and HACJB3_RS09365 and HACJB3_RS03355 and HACJB3_RS18045 and HACJB3_RS06080 and HACJB3_RS02625.
- H2O + NAD + Acetaldehyde => NADH + Acetate + 2 H+ in the cytosol. Acetaldehyde:NAD+ oxidoreductase (EC 1.2.1.3, 1.2.1.5), encoded by HACJB3_RS10245 and HACJB3_RS15580 and HACJB3_RS16725 and HACJB3_RS14980.
- ATP + CoA + Acetate <=> PPi + AMP + Acetyl-CoA + H+ in the cytosol. Acetate:CoA ligase (AMP-forming) (EC 6.2.1.1), encoded by acs [HACJB3_RS10915] and HACJB3_RS00795 and HACJB3_RS10350 and acs [HACJB3_RS10925] and HACJB3_RS12135.
- D-glucose-6-phosphate <=> beta-D-Glucose 6-phosphate in the cytosol. alpha-D-Glucose 6-phosphate ketol-isomerase (EC 5.1.3.15, 5.3.1.9), encoded by HACJB3_RS04425.
- beta-D-Glucose 6-phosphate <=> D-fructose-6-phosphate in the cytosol. beta-D-Glucose 6-phosphate ketol-isomerase (EC 5.3.1.9), encoded by HACJB3_RS04425.
- D-glucose-6-phosphate => Glucose-1-phosphate in the cytosol. alpha-D-Glucose 1-phosphate 1,6-phosphomutase (EC 5.4.2.2, 5.4.2.5), no gene assigned.

Subsystem: Glycolysis / Gluconeogenesis